Pathway: Naphthalene degradation - Nitratidesulfovibrio liaohensis
KEGG pathway clih00626
Organism: Nitratidesulfovibrio liaohensis (Prokaryotes > Bacteria > Thermodesulfobacteriota > Nitratidesulfovibrio)
The steps and any description are KEGG's general ones. This genome's genes are matched to them by orthology.
Only part of this genome's gene assignments is listed here.
Class: Metabolism > Xenobiotics biodegradation and metabolism

[Reactions]
  1-Hydroxymethylnaphthalene => 1-Naphthaldehyde. 1-Hydroxymethylnaphthalene + NAD+ <=> 1-Naphthaldehyde + NADH + H+ (R06917, EC 1.1.1.1). Catalysed by alcohol dehydrogenase: KPS_000422.
  (2-Naphthyl)methanol => 2-Naphthaldehyde. (2-Naphthyl)methanol + NAD+ <=> 2-Naphthaldehyde + NADH + H+ (R06927, EC 1.1.1.1). Catalysed by alcohol dehydrogenase: KPS_000422.
